MapMan bin: Chromatin organisation > histone chaperone activities > histone chaperone (NRP)
Species: Spirodela polyrhiza
Database: MapMan bin assignment (PLAZA 5.0)
Identifier: 12.2.7
Parent bin: Chromatin organisation > histone chaperone activities

Genes assigned to this bin (1):
- Spipo4G0022900
